Myo-inositol degradation into acetyl-CoA in Listeria booriae

Class: Polyol metabolism. Proteins placed by automatic annotation (unreviewed entries).

Sub-pathway: acetyl-CoA from myo-inositol
Step 1 of 7: inositol 2-dehydrogenase (EC 1.1.1.18); D-chiro-inositol 1-dehydrogenase (EC 1.1.1.369). Genes: iolG (EP57_00480, A0A099WIH7)
  myo-inositol + NAD(+) = scyllo-inosose + NADH + H(+) [RHEA:16949]
  1D-chiro-inositol + NAD(+) = scyllo-inosine + NADH + H(+) [RHEA:25832]
Step 2 of 7: myo-inosose-2 dehydratase (EC 4.2.1.44). Genes: iolE (EP57_00490, A0A099WLL2)
  scyllo-inosose = 3D-3,5/4-trihydroxycyclohexane-1,2-dione + H2O [RHEA:14065]
Step 3 of 7: 3D-(3,5/4)-trihydroxycyclohexane-1,2-dione acylhydrolase (decyclizing) (EC 3.7.1.22). Genes: iolD (EP57_00495, A0A099WKT1)
  3D-3,5/4-trihydroxycyclohexane-1,2-dione + H2O = 5-deoxy-D-glucuronate + H(+) [RHEA:25836]
Step 4 of 7: 5-deoxy-glucuronate isomerase (EC 5.3.1.30). Genes: iolB (EP57_00505, A0A099WIH8)
  5-deoxy-D-glucuronate = 5-dehydro-2-deoxy-D-gluconate [RHEA:25840]
Step 5 of 7: 5-dehydro-2-deoxygluconokinase (EC 2.7.1.92). Genes: iolC (EP57_00500, A0A099WLZ8)
  5-dehydro-2-deoxy-D-gluconate + ATP = 6-phospho-5-dehydro-2-deoxy-D-gluconate + ADP + H(+) [RHEA:13497]
Step 7 of 7: methylmalonate-semialdehyde dehydrogenase (CoA acylating) (EC 1.2.1.27). Genes: iolA (EP57_00510, A0A099WN09)
  3-oxopropanoate + NAD(+) + CoA + H2O = hydrogencarbonate + acetyl-CoA + NADH + H(+) [RHEA:76615]
  2-methyl-3-oxopropanoate + NAD(+) + CoA + H2O = propanoyl-CoA + hydrogencarbonate + NADH + H(+) [RHEA:20804]
